leucopelargonidin and leucocyanidin biosynthesis

Organism: Triticum urartu
Source: WheataCyc enzyme list, placed on PMN pathways by enzyme name (computationally predicted pathway/genome database)

Reaction steps:
1. (+)-dihydrokaempferol + NADPH + dioxygen => (+)-taxifolin + NADP+ + H2O (EC 1.14.13.21; RXN-525)
   enzyme: flavonoid 3'-monooxygenase, encoded by TuG1812G0200004794.01, TuG1812G0700002908.01, TuG1812G0200005996.01, TuG1812G0100004862.01, TuG1812G0700004460.01, TuG1812G0500003571.01, TuG1812G0500002426.01, TuG1812G0500002427.01
2. (2S)-eriodictyol + dioxygen + 2-oxoglutarate => (+)-taxifolin + CO2 + succinate (EC 1.14.11.9; RXN-7775)
   no enzyme is linked to this step in the database
3. (+)-taxifolin + NADPH + 2 H+ => (2R,3S,4S)-leucocyanidin + NADP+ (EC 1.1.1.219; RXN-600)
   enzyme: dihydroflavonol 4-reductase, encoded by TuG1812G0200005286.01, TuG1812G0200005287.01, TuG1812G0200005288.01, TuG1812G0400001668.01, TuG1812G0700004830.01, TuG1812G0700005425.01, TuG1812S0000321300.01, TuG1812G0300002717.01, TuG1812G0500004379.01, TuG1812G0200001802.01, TuG1812G0200001804.01, TuG1812G0200001874.01, TuG1812G0200002915.01
   enzyme: dihydroquercetin 4-reductase, encoded by TuG1812G0700005423.01
   follows step 1
4. (+)-dihydrokaempferol + NADPH + H+ => (2R,3S,4S)-leucopelargonidin + NADP+ (EC 1.1.1.219; DIHYDROKAEMPFEROL-4-REDUCTASE-RXN)
   no enzyme is linked to this step in the database

Genes (22): TuG1812G0200004794.01, TuG1812G0700002908.01, TuG1812G0200005996.01, TuG1812G0100004862.01, TuG1812G0700004460.01, TuG1812G0500003571.01, TuG1812G0500002426.01, TuG1812G0500002427.01, TuG1812G0200005286.01, TuG1812G0200005287.01, TuG1812G0200005288.01, TuG1812G0400001668.01, TuG1812G0700004830.01, TuG1812G0700005423.01, TuG1812G0700005425.01, TuG1812S0000321300.01, TuG1812G0300002717.01, TuG1812G0500004379.01, TuG1812G0200001802.01, TuG1812G0200001804.01, TuG1812G0200001874.01, TuG1812G0200002915.01

Identifier: PWY1F-823
Pathway class: Leucoanthocyanidin (flavan-3,4-diols) Biosynthesis
Linked pathways: proanthocyanidins biosynthesis from flavanols -> anthocyanin biosynthesis; (2R,3S,4S)-leucocyanidin -> proanthocyanidins biosynthesis from flavanols -> anthocyanin biosynthesis; (2R,3S,4S)-leucopelargonidin -> proanthocyanidins biosynthesis from flavanols -> anthocyanin biosynthesis; (+)-dihydrokaempferol -> flavonoid biosynthesis; (2S)-naringenin -> flavonoid biosynthesis
Evidence in the reference record: experimental
References: PMID 12828368, 12435592, 15720617, 11402179, 11287230, 10504566, 10536025, 8223617, 8685272, 11030432

Summary (from the reference record of this pathway):
General background: Leucoanthocyanidins such as leucopelargonidin and leucocyanidin are colorless intermediates in the biosynthetic course to build up the corresponding colored anthocyanins (anthocyanin biosynthesis) [PMID 12828368]. Leucoanthocyanidins are compounds at a branch-point embedded in that metabolic sequence. They either can be oxidized to form anthocyanins or can be reduced to serve as precursors for catechins and proanthocyanins (proanthocyanidins biosynthesis from flavanols) [PMID 12435592] [PMID 15720617]. As such leucoanthocyanidins represent an important regulatory point to feed a range of flavonoid subclasses of diverse biological properties [PMID 11402179]. Flavonoids are extensively modified by a number of reactions such as hydroxylation, methylation, glycosylation and acylation. The hydroxylation of the flavonoid B-ring at the 3',4' or 5' position leads to a variety of flavonoids contributing to different colors of flowers and seeds [PMID 11287230]. The monohydroxylated leucopelargonidin and the dihydroxylated leucocyanidin give rise to anthocyanins adding red/pink colors to a broad variety of plants, including Arabidopsis thaliana [PMID 10504566] [PMID 10536025]. About the pathway: Leucopelargonidin and leucocyanidin derive from dihydrokaempferol and dihydroquercetin, respectively which, in turn are either formed by a Fe2+/oxoglutarate-dependent hydroxylation of naringenin to generate dihydrokaempferol and eriodictyol to make dihydroquercetin [PMID 8223617] [PMID 8685272] or a cytochrome P450-dependent monooxygenase (flavonoid 3'hydroxylase) which hydroxylates dihydrokaempferol to form dihydroquercetin [PMID 11030432]. The discernible step in the biosynthetic route towards leucoanthocyanidins is the stereospecific reduction of (2R,3R)-dihydroflavonols carried out by dihydroflavonol 4-reductase. The enzyme exhibits a pronounced substrate specificity which determines a visible pattern of anthocyanins, catechins and proanthocyanidins indicative for certain species [PMID 12435592]. The lack of the B-ring modifying enzyme flavonoid 3',5'-hydroxylase catalyzing the formation of 3',4',5'-pentahydroxylated compounds and derivatives thereof (e.g. dihydromyricetin) in Arabidopsis [PMID 10536025] prevents the biosynthesis of the glucosylated anthocyanidins delphinidin, petunidin and malvidin, contributing to the blue/violet colors in plants (compare leucodelphinidin biosynthesis).
